Pentose phosphate pathway in Streptococcus sinensis

Class: Carbohydrate degradation. Proteins placed by automatic annotation (unreviewed entries).

Sub-pathway: D-ribose 5-phosphate from D-ribulose 5-phosphate (non-oxidative stage)
Step 1 of 1: ribose-5-phosphate isomerase (EC 5.3.1.6). Genes: rpiA (SSIN_1820, A0A0A0DF32)
  aldehydo-D-ribose 5-phosphate = D-ribulose 5-phosphate [RHEA:14657]

Sub-pathway: D-ribulose 5-phosphate from D-glucose 6-phosphate (oxidative stage)
Step 1 of 3: glucose-6-phosphate dehydrogenase (NADP(+)) (EC 1.1.1.49); glucose-6-phosphate dehydrogenase [NAD(P)(+)] (EC 1.1.1.363). Genes: zwf (SSIN_1312, A0A0A0DFR3)
  D-glucose 6-phosphate + NADP(+) = 6-phospho-D-glucono-1,5-lactone + NADPH + H(+) [RHEA:15841]
Step 3 of 3: phosphogluconate dehydrogenase (NADP(+)-dependent, decarboxylating) (EC 1.1.1.44). Genes: SSIN_0489 (A0A0A0DI21)
  6-phospho-D-gluconate + NADP(+) = D-ribulose 5-phosphate + CO2 + NADPH [RHEA:10116]
